# RNA degradation - Idiomarina piscisalsi
KEGG pathway ipi03018
Organism: Idiomarina piscisalsi (Prokaryotes > Bacteria > other Gammaproteobacteria > Idiomarina)
Derived from the reference map by orthology, which does not show that the pathway is active here.
Class: Genetic Information Processing > Folding, sorting and degradation

## Genes
* CEW91_10090: RNA pyrophosphohydrolase [K08311; EC 3.6.1.-]
* CEW91_05975: ribonuclease E [K08300; EC 3.1.26.12]
* CEW91_01265: ATP-dependent RNA helicase RhlB [K03732; EC 5.6.2.7]
* CEW91_07290: phosphopyruvate hydratase [K01689; EC 4.2.1.11]
* CEW91_04985: ATP-dependent RNA helicase RhlE [K11927; EC 5.6.2.7]
* CEW91_05290: RNA helicase [K11927; EC 5.6.2.7]
* rnr (CEW91_03360): ribonuclease R [K12573; EC 3.1.13.1]
* CEW91_03075: ATP-dependent RNA helicase [K05592; EC 5.6.2.7]
* recQ (CEW91_00375): DNA helicase RecQ [K03654; EC 5.6.2.4]
* rho (CEW91_01275): transcription termination factor Rho [K03628]
* CEW91_09530: ATP-dependent 6-phosphofructokinase [K00850; EC 2.7.1.11]
* CEW91_08305: molecular chaperone DnaK [K04043]
* groL (CEW91_01705): chaperonin GroEL [K04077; EC 5.6.1.7]
* CEW91_11015: RNA chaperone Hfq [K03666]
* CEW91_01865: poly(A) polymerase [K00970; EC 2.7.7.19]
